Redox homeostasis > controlled reactive oxygen generation > NADPH-oxidase (Rboh)
Ceratophyllum demersum, MapMan bin assignment (PLAZA 5.0)

Identifier: 10.1.1
Parent bin: Redox homeostasis > controlled reactive oxygen generation

Genes assigned to this bin (10):
- CDE05G0744
- CDE05G2666
- CDE02G1605
- CDE05G0872
- CDE05G0175
- CDE05G1660
- CDE05G1354
- CDE11G1198
- CDE02G3115
- CDE05G0868
